Pantothenate/CoA biosynthesis in Candidatus Sumerlaea chitinivorans

Genome GCA_003290465.1 (Other_Bacteria); 7 of 13 orthologous groups present.

- PanB, Ketopantoate hydroxymethyltransferase (COG0413; EC 2.1.2.11): BRCON_0816 (AXA35593.1, 274 aa)
- PanE, Ketopantoate reductase (COG1893; EC 1.1.1.169): BRCON_1487 (AXA36264.1, 322 aa)
- PanD, Aspartate 1-decarboxylase (COG0853; EC 4.1.1.11): BRCON_1981 (AXA36758.1, 130 aa)
- PanC, Pantothenate synthetase (pantoate--beta-alanine ligase, AMP-forming) (COG0414; EC 6.3.2.1): BRCON_0836 (AXA35613.1, 282 aa)
- CoaBC, Phosphopantothenoylcysteine synthetase (COG0452; EC 4.1.1.36;EC 6.3.2.5): BRCON_0550 (AXA35327.1, 446 aa)
- CoaD, Phosphopantetheine adenylyltransferase (COG0669; EC 2.7.7.3): BRCON_2777 (AXA37519.1, 137 aa)
- CoaE, Dephospho-CoA kinase (COG0237; EC 2.7.1.24): BRCON_1133 (AXA35910.1, 181 aa)
Not found in this genome: GadA (COG0076), aPPS (COG1701), CoaA (COG1072), PanK (COG5146), PoK (COG1829), CAB4 (COG1019)
